# glysoja_019956 targets

Organism: Glycine soja
Source: PlantRegMap
Method: promoter scan with the factor's binding motif, no further support

Genes with the motif in their promoter (631):
glysoja_000021, glysoja_000074, glysoja_000095, glysoja_000255, glysoja_000363, glysoja_000377, glysoja_000603, glysoja_000743, glysoja_000873, glysoja_000982, glysoja_001000, glysoja_001046, glysoja_001137, glysoja_001147, glysoja_001183, glysoja_001234, glysoja_001510, glysoja_001709, glysoja_001716, glysoja_001762, glysoja_001768, glysoja_001876, glysoja_001933, glysoja_002003, glysoja_002074,
glysoja_002173, glysoja_002198, glysoja_002225, glysoja_002304, glysoja_002317, glysoja_002408, glysoja_002410, glysoja_002470, glysoja_002738, glysoja_002857, glysoja_003150, glysoja_003169, glysoja_003171, glysoja_003238, glysoja_003632, glysoja_003683, glysoja_003695, glysoja_003849, glysoja_003859, glysoja_004116, glysoja_004302, glysoja_004308, glysoja_004387, glysoja_004500, glysoja_004615,
glysoja_004616, glysoja_004645, glysoja_004667, glysoja_004670, glysoja_004728, glysoja_004792, glysoja_004898, glysoja_004975, glysoja_004986, glysoja_005108, glysoja_005207, glysoja_005399, glysoja_005406, glysoja_005523, glysoja_005586, glysoja_005631, glysoja_005637, glysoja_005845, glysoja_005846, glysoja_005851, glysoja_005878, glysoja_005879, glysoja_005886, glysoja_006013, glysoja_006178,
glysoja_006272, glysoja_006287, glysoja_006343, glysoja_006344, glysoja_006351, glysoja_006615, glysoja_006711, glysoja_006720, glysoja_006732, glysoja_006807, glysoja_006812, glysoja_006880, glysoja_006915, glysoja_006949, glysoja_007192, glysoja_007249, glysoja_007292, glysoja_007340, glysoja_007519, glysoja_007597, glysoja_007604, glysoja_007761, glysoja_007849, glysoja_007869, glysoja_007874,
glysoja_007901, glysoja_007912, glysoja_008046, glysoja_008071, glysoja_008149, glysoja_008153, glysoja_008167, glysoja_008471, glysoja_008551, glysoja_008589, glysoja_008660, glysoja_008694, glysoja_008695, glysoja_008751, glysoja_008763, glysoja_008836, glysoja_008844, glysoja_008905, glysoja_008961, glysoja_009038, glysoja_009050, glysoja_009154, glysoja_009214, glysoja_009229, glysoja_009307,
glysoja_009460, glysoja_009546, glysoja_009651, glysoja_009672, glysoja_009822, glysoja_009889, glysoja_009938, glysoja_010061, glysoja_010182, glysoja_010184, glysoja_010240, glysoja_010286, glysoja_010329, glysoja_010410, glysoja_010470, glysoja_010505, glysoja_010515, glysoja_010581, glysoja_010582, glysoja_010651, glysoja_010784, glysoja_010864, glysoja_010910, glysoja_010972, glysoja_011014,
glysoja_011028, glysoja_011113, glysoja_011143, glysoja_011208, glysoja_011210, glysoja_011219, glysoja_011238, glysoja_011412, glysoja_011623, glysoja_011647, glysoja_011803, glysoja_011813, glysoja_011860, glysoja_012098, glysoja_012146, glysoja_012173, glysoja_012185, glysoja_012239, glysoja_012348, glysoja_012360, glysoja_012375, glysoja_012388, glysoja_012509, glysoja_012568, glysoja_012638,
glysoja_012703, glysoja_012822, glysoja_013015, glysoja_013142, glysoja_013143, glysoja_013178, glysoja_013261, glysoja_013349, glysoja_013374, glysoja_013452, glysoja_013559, glysoja_013565, glysoja_013782, glysoja_013818, glysoja_013833, glysoja_013835, glysoja_014025, glysoja_014129, glysoja_014131, glysoja_014161, glysoja_014260, glysoja_014342, glysoja_014345, glysoja_014423, glysoja_014714,
glysoja_014986, glysoja_015012, glysoja_015248, glysoja_015264, glysoja_015324, glysoja_015369, glysoja_015375, glysoja_015410, glysoja_015412, glysoja_015459, glysoja_015783, glysoja_015922, glysoja_016148, glysoja_016231, glysoja_016242, glysoja_016310, glysoja_016381, glysoja_016400, glysoja_016405, glysoja_016729, glysoja_016731, glysoja_016739, glysoja_016744, glysoja_016759, glysoja_016965,
glysoja_017001, glysoja_017160, glysoja_017198, glysoja_017316, glysoja_017332, glysoja_017486, glysoja_017543, glysoja_017695, glysoja_017844, glysoja_017928, glysoja_017929, glysoja_017938, glysoja_017940, glysoja_018137, glysoja_018298, glysoja_018339, glysoja_018416, glysoja_018597, glysoja_018652, glysoja_018663, glysoja_018844, glysoja_019011, glysoja_019032, glysoja_019115, glysoja_019453,
glysoja_019454, glysoja_019572, glysoja_019599, glysoja_019710, glysoja_019734, glysoja_019779, glysoja_019834, glysoja_019858, glysoja_019867, glysoja_019973, glysoja_020116, glysoja_020162, glysoja_020225, glysoja_020401, glysoja_020521, glysoja_020527, glysoja_020559, glysoja_020570, glysoja_020746, glysoja_020817, glysoja_020905, glysoja_021012, glysoja_021063, glysoja_021120, glysoja_021125,
glysoja_021154, glysoja_021234, glysoja_021341, glysoja_021391, glysoja_021603, glysoja_021628, glysoja_021681, glysoja_021828, glysoja_021879, glysoja_021986, glysoja_022051, glysoja_022081, glysoja_022092, glysoja_022179, glysoja_022227, glysoja_022249, glysoja_022355, glysoja_022414, glysoja_022648, glysoja_022665, glysoja_022844, glysoja_022897, glysoja_022903, glysoja_023121, glysoja_023163,
glysoja_023280, glysoja_023393, glysoja_023395, glysoja_023426, glysoja_023474, glysoja_023544, glysoja_023621, glysoja_023662, glysoja_023866, glysoja_023981, glysoja_024073, glysoja_024240, glysoja_024305, glysoja_024404, glysoja_024420, glysoja_024516, glysoja_024560, glysoja_024622, glysoja_024644, glysoja_024670, glysoja_024688, glysoja_024857, glysoja_024901, glysoja_024928, glysoja_024930,
glysoja_024961, glysoja_025146, glysoja_025255, glysoja_025268, glysoja_025280, glysoja_025351, glysoja_025362, glysoja_025420, glysoja_025449, glysoja_025463, glysoja_025617, glysoja_025640, glysoja_025767, glysoja_025940, glysoja_025972, glysoja_025978, glysoja_026151, glysoja_026190, glysoja_026311, glysoja_026412, glysoja_026483, glysoja_026509, glysoja_026635, glysoja_026649, glysoja_026655,
glysoja_026743, glysoja_026748, glysoja_026776, glysoja_026789, glysoja_026816, glysoja_026836, glysoja_026984, glysoja_027068, glysoja_027093, glysoja_027212, glysoja_027292, glysoja_027333, glysoja_027398, glysoja_027443, glysoja_027483, glysoja_027611, glysoja_027711, glysoja_027755, glysoja_027863, glysoja_027901, glysoja_027970, glysoja_027976, glysoja_028089, glysoja_028152, glysoja_028246,
glysoja_028283, glysoja_028299, glysoja_028317, glysoja_028327, glysoja_028343, glysoja_028355, glysoja_028437, glysoja_028590, glysoja_028902, glysoja_028947, glysoja_029012, glysoja_029019, glysoja_029173, glysoja_029229, glysoja_029444, glysoja_029450, glysoja_029737, glysoja_029738, glysoja_029786, glysoja_029883, glysoja_029938, glysoja_029992, glysoja_030079, glysoja_030112, glysoja_030159,
glysoja_030217, glysoja_030322, glysoja_030470, glysoja_030572, glysoja_030575, glysoja_030582, glysoja_030653, glysoja_030779, glysoja_031001, glysoja_031002, glysoja_031253, glysoja_031272, glysoja_031294, glysoja_031420, glysoja_031430, glysoja_031606, glysoja_031748, glysoja_031811, glysoja_031814, glysoja_031995, glysoja_032319, glysoja_032370, glysoja_032583, glysoja_032731, glysoja_032823,
glysoja_032839, glysoja_032952, glysoja_032960, glysoja_033001, glysoja_033032, glysoja_033095, glysoja_033165, glysoja_033179, glysoja_033184, glysoja_033268, glysoja_033289, glysoja_033318, glysoja_033329, glysoja_033331, glysoja_033341, glysoja_033475, glysoja_033648, glysoja_033827, glysoja_033911, glysoja_033928, glysoja_033963, glysoja_033994, glysoja_034053, glysoja_034155, glysoja_034243,
glysoja_034294, glysoja_034389, glysoja_034502, glysoja_034513, glysoja_034581, glysoja_034688, glysoja_034821, glysoja_034917, glysoja_035266, glysoja_035361, glysoja_035505, glysoja_035547, glysoja_035560, glysoja_035686, glysoja_035786, glysoja_035997, glysoja_036001, glysoja_036004, glysoja_036031, glysoja_036160, glysoja_036179, glysoja_036322, glysoja_036413, glysoja_036467, glysoja_036499,
glysoja_036608, glysoja_036740, glysoja_036741, glysoja_036970, glysoja_036989, glysoja_037051, glysoja_037064, glysoja_037088, glysoja_037120, glysoja_037134, glysoja_037139, glysoja_037203, glysoja_037397, glysoja_037427, glysoja_037467, glysoja_037536, glysoja_037558, glysoja_037844, glysoja_038114, glysoja_038513, glysoja_038556, glysoja_038638, glysoja_038667, glysoja_038699, glysoja_038971,
glysoja_038987, glysoja_039211, glysoja_039237, glysoja_039311, glysoja_039403, glysoja_039477, glysoja_039499, glysoja_039567, glysoja_039628, glysoja_039754, glysoja_039815, glysoja_039934, glysoja_039946, glysoja_040051, glysoja_040143, glysoja_040422, glysoja_040586, glysoja_040700, glysoja_040746, glysoja_040857, glysoja_040884, glysoja_040973, glysoja_041086, glysoja_041113, glysoja_041278,
glysoja_041382, glysoja_041495, glysoja_041517, glysoja_041753, glysoja_041764, glysoja_041807, glysoja_042278, glysoja_042333, glysoja_042423, glysoja_042467, glysoja_042515, glysoja_042516, glysoja_042549, glysoja_042639, glysoja_042823, glysoja_042926, glysoja_042964, glysoja_042994, glysoja_043071, glysoja_043105, glysoja_043286, glysoja_043425, glysoja_043675, glysoja_043727, glysoja_043772,
glysoja_043801, glysoja_043921, glysoja_043983, glysoja_043989, glysoja_044283, glysoja_044333, glysoja_044584, glysoja_044665, glysoja_044724, glysoja_044819, glysoja_044891, glysoja_044960, glysoja_045144, glysoja_045186, glysoja_045251, glysoja_045297, glysoja_045315, glysoja_045328, glysoja_045433, glysoja_045460, glysoja_045465, glysoja_045555, glysoja_045598, glysoja_045599, glysoja_045645,
glysoja_045669, glysoja_045741, glysoja_045833, glysoja_046037, glysoja_046115, glysoja_046156, glysoja_046169, glysoja_046336, glysoja_046356, glysoja_046406, glysoja_046432, glysoja_046546, glysoja_046602, glysoja_046803, glysoja_047003, glysoja_047148, glysoja_047459, glysoja_047478, glysoja_047554, glysoja_047571, glysoja_047668, glysoja_047739, glysoja_047852, glysoja_047882, glysoja_047917,
glysoja_047974, glysoja_048467, glysoja_048478, glysoja_048484, glysoja_048605, glysoja_048659, glysoja_048795, glysoja_048908, glysoja_049011, glysoja_049079, glysoja_049086, glysoja_049124, glysoja_049209, glysoja_049230, glysoja_049242, glysoja_049286, glysoja_049288, glysoja_049434, glysoja_049480, glysoja_049481, glysoja_049511, glysoja_049514, glysoja_049569, glysoja_049592, glysoja_049661,
glysoja_049990, glysoja_050042, glysoja_050115, glysoja_050196, glysoja_050262, glysoja_050268
